Organism: Micromonospora palomenae. Proteins placed by automatic annotation (unreviewed entries).

Member: D-alanine--D-alanine ligase (EC 6.3.2.4). Genes: ddl (FHX75_15223, A0A561VHP6), ddl (FHX75_14361, A0A561VK98), ddl (FHX75_121174, A0A561WFQ8)
  2 D-alanine + ATP = D-alanyl-D-alanine + ADP + phosphate + H(+) [RHEA:11224]
Member: UDP-N-acetylmuramate dehydrogenase (EC 1.3.1.98). Genes: murB (FHX75_121696, A0A561WH08)
  UDP-N-acetyl-alpha-D-muramate + NADP(+) = UDP-N-acetyl-3-O-(1-carboxyvinyl)-alpha-D-glucosamine + NADPH + H(+) [RHEA:12248]
Member: UDP-N-acetylglucosamine 1-carboxyvinyltransferase (EC 2.5.1.7). Genes: murA (FHX75_1729, A0A561VD29), murA (FHX75_13274, A0A561VNR5)
  phosphoenolpyruvate + UDP-N-acetyl-alpha-D-glucosamine = UDP-N-acetyl-3-O-(1-carboxyvinyl)-alpha-D-glucosamine + phosphate [RHEA:18681]
Member: UDP-N-acetylmuramate--L-alanine ligase (EC 6.3.2.8). Genes: murC (FHX75_16169, A0A561VFS5)
  UDP-N-acetyl-alpha-D-muramate + L-alanine + ATP = UDP-N-acetyl-alpha-D-muramoyl-L-alanine + ADP + phosphate + H(+) [RHEA:23372]
Member: UDP-N-acetylmuramoyl-L-alanyl-D-glutamate--2,6-diaminopimelate ligase (EC 6.3.2.13). Genes: murE (FHX75_16174, A0A561VFQ1)
  UDP-N-acetyl-alpha-D-muramoyl-L-alanyl-D-glutamate + meso-2,6-diaminopimelate + ATP = UDP-N-acetyl-alpha-D-muramoyl-L-alanyl-gamma-D-glutamyl-meso-2,6-diaminopimelate + ADP + phosphate + H(+) [RHEA:23676]
Member: UDP-N-acetylmuramoyl-tripeptide--D-alanyl-D-alanine ligase (EC 6.3.2.10). Genes: murF (FHX75_16173, A0A561VFQ9)
  D-alanyl-D-alanine + UDP-N-acetyl-alpha-D-muramoyl-L-alanyl-gamma-D-glutamyl-meso-2,6-diaminopimelate + ATP = UDP-N-acetyl-alpha-D-muramoyl-L-alanyl-gamma-D-glutamyl-meso-2,6-diaminopimeloyl-D-alanyl-D-alanine + ADP + phosphate + H(+) [RHEA:28374]
Member: phospho-N-acetylmuramoyl-pentapeptide-transferase (EC 2.7.8.13). Genes: mraY (FHX75_16172, A0A561VFT0)
  UDP-N-acetyl-alpha-D-muramoyl-L-alanyl-gamma-D-glutamyl-meso-2,6-diaminopimeloyl-D-alanyl-D-alanine + di-trans,octa-cis-undecaprenyl phosphate = di-trans,octa-cis-undecaprenyl diphospho-N-acetyl-alpha-D-muramoyl-L-alanyl-D-glutamyl-meso-2,6-diaminopimeloyl-D-alanyl-D-alanine + UMP [RHEA:28386]
Member: undecaprenyldiphospho-muramoylpentapeptide beta-N-acetylglucosaminyltransferase (EC 2.4.1.227). Genes: murG (FHX75_16170, A0A561VFR6), murG (FHX75_14362, A0A561VK91)
  di-trans,octa-cis-undecaprenyl diphospho-N-acetyl-alpha-D-muramoyl-L-alanyl-D-glutamyl-meso-2,6-diaminopimeloyl-D-alanyl-D-alanine + UDP-N-acetyl-alpha-D-glucosamine = di-trans,octa-cis-undecaprenyl diphospho-[N-acetyl-alpha-D-glucosaminyl-(1->4)]-N-acetyl-alpha-D-muramoyl-L-alanyl-D-glutamyl-meso-2,6-diaminopimeloyl-D-alanyl-D-alanine + UDP + H(+) [RHEA:31227]
Member: lipid II isoglutaminyl synthase (glutamine-hydrolyzing) (EC 6.3.5.13); glutaminase (EC 3.5.1.2). Genes: gatD (FHX75_16180, A0A561VFS7)
  beta-D-GlcNAc-(1->4)-Mur2Ac(oyl-L-Ala-gamma-D-Glu-L-Lys-D-Ala-D-Ala)-di-trans,octa-cis-undecaprenyl diphosphate + L-glutamine + ATP + H2O = beta-D-GlcNAc-(1->4)-Mur2Ac(oyl-L-Ala-D-isoglutaminyl-L-Lys-D-Ala-D-Ala)-di-trans,octa-cis-undecaprenyl diphosphate + L-glutamate + ADP + phosphate + H(+) [RHEA:57928]
  L-glutamine + H2O = L-glutamate + NH4(+) [RHEA:15889]
Member: lipid II isoglutaminyl synthase (glutamine-hydrolyzing) (EC 6.3.5.13). Genes: murT (FHX75_16179, A0A561VFT9)
  beta-D-GlcNAc-(1->4)-Mur2Ac(oyl-L-Ala-gamma-D-Glu-L-Lys-D-Ala-D-Ala)-di-trans,octa-cis-undecaprenyl diphosphate + L-glutamine + ATP + H2O = beta-D-GlcNAc-(1->4)-Mur2Ac(oyl-L-Ala-D-isoglutaminyl-L-Lys-D-Ala-D-Ala)-di-trans,octa-cis-undecaprenyl diphosphate + L-glutamate + ADP + phosphate + H(+) [RHEA:57928]
  beta-D-GlcNAc-(1->4)-Mur2Ac(oyl-L-Ala-gamma-D-O-P-Glu-L-Lys-D-Ala-D-Ala)-di-trans,octa-cis-undecaprenyl diphosphate + NH4(+) = beta-D-GlcNAc-(1->4)-Mur2Ac(oyl-L-Ala-D-isoglutaminyl-L-Lys-D-Ala-D-Ala)-di-trans,octa-cis-undecaprenyl diphosphate + phosphate + H(+) [RHEA:57932]
  beta-D-GlcNAc-(1->4)-Mur2Ac(oyl-L-Ala-gamma-D-Glu-L-Lys-D-Ala-D-Ala)-di-trans,octa-cis-undecaprenyl diphosphate + ATP = beta-D-GlcNAc-(1->4)-Mur2Ac(oyl-L-Ala-gamma-D-O-P-Glu-L-Lys-D-Ala-D-Ala)-di-trans,octa-cis-undecaprenyl diphosphate + ADP [RHEA:59488]
Member: UDP-N-acetyl-alpha-D-muramoyl-L-alanyl-L-glutamate epimerase (EC 5.1.1.23). Genes: murL (FHX75_1166, A0A561WSU3)
  UDP-N-acetyl-alpha-D-muramoyl-L-alanyl-L-glutamate + ATP + H2O = UDP-N-acetyl-alpha-D-muramoyl-L-alanyl-D-glutamate + AMP + diphosphate + H(+) [RHEA:58812]
Member: UDP-N-acetylmuramoyl-L-alanine--L-glutamate ligase (EC 6.3.2.53). Genes: murD2 (FHX75_1167, A0A561WSV0)
  UDP-N-acetyl-alpha-D-muramoyl-L-alanine + L-glutamate + ATP = UDP-N-acetyl-alpha-D-muramoyl-L-alanyl-L-glutamate + ADP + phosphate + H(+) [RHEA:58816]
Other members. Genes: FHX75_1570 (A0A561VH91), FHX75_1571 (A0A561VHF1), FHX75_13671 (A0A561VPS9), FHX75_12624 (A0A561WE05), FHX75_11529 (A0A561WU38)

Pathway: peptidoglycan biosynthesis (cell wall biogenesis) in Micromonospora palomenae.
